Chorismate biosynthesis in Allocoprococcus comes

Class: Metabolic intermediate biosynthesis. Proteins placed by automatic annotation (unreviewed entries).

Sub-pathway: chorismate from D-erythrose 4-phosphate and phosphoenolpyruvate
Step 1 of 7: 3-deoxy-7-phosphoheptulonate synthase (EC 2.5.1.54). Genes: DWX03_05220 (A0A173ZDA4)
  D-erythrose 4-phosphate + phosphoenolpyruvate + H2O = 7-phospho-2-dehydro-3-deoxy-D-arabino-heptonate + phosphate [RHEA:14717]
Step 2 of 7: 3-dehydroquinate synthase (EC 4.2.3.4). Genes: aroB (DWX03_00300, A0A3R6BJS2)
  7-phospho-2-dehydro-3-deoxy-D-arabino-heptonate = 3-dehydroquinate + phosphate [RHEA:21968]
Step 3 of 7: 3-dehydroquinate dehydratase (EC 4.2.1.10). Genes: aroD (DWX03_00555, A0A173R7W1)
  3-dehydroquinate = 3-dehydroshikimate + H2O [RHEA:21096]
Step 4 of 7: shikimate dehydrogenase (NADP(+)) (EC 1.1.1.25); quinate/shikimate dehydrogenase [NAD(P)(+)] (EC 1.1.1.282); quinate/shikimate dehydrogenase (NAD(+)) (EC 1.1.1.24). Genes: aroE (DWX03_00545, A0A173XCC1), aroE (DWX03_00290, A0A3E4GSV3)
  shikimate + NADP(+) = 3-dehydroshikimate + NADPH + H(+) [RHEA:17737]
  shikimate + NAD(+) = 3-dehydroshikimate + NADH + H(+) [RHEA:17741]
  L-quinate + NAD(+) = 3-dehydroquinate + NADH + H(+) [RHEA:22364]
Step 5 of 7: shikimate kinase (EC 2.7.1.71). Genes: aroK (DWX03_00520, A0A3E4GSV8), aroK (DWX03_07900, A0A3R6DAJ2)
  shikimate + ATP = 3-phosphoshikimate + ADP + H(+) [RHEA:13121]
Step 6 of 7: 3-phosphoshikimate 1-carboxyvinyltransferase (EC 2.5.1.19). Genes: aroA (DWX03_01920, A0A412QNB6)
  3-phosphoshikimate + phosphoenolpyruvate = 5-O-(1-carboxyvinyl)-3-phosphoshikimate + phosphate [RHEA:21256]
Step 7 of 7: chorismate synthase (EC 4.2.3.5). Genes: aroC (DWX03_00215, A0A3R5ZK30)
  5-O-(1-carboxyvinyl)-3-phosphoshikimate = chorismate + phosphate [RHEA:21020]
